Aminoacyl-tRNA synthetases in Halovivax ruber XH-70

Genome GCF_000328525.1 (Euryarchaeota); 21 of 26 orthologous groups present.

- AlaS, Alanyl-tRNA synthetase (COG0013; EC 6.1.1.7): HALRU_RS00340 (WP_015299428.1, 925 aa), HALRU_RS11120 (WP_015301483.1, 410 aa)
- AsnS, Aspartyl/asparaginyl-tRNA synthetase (COG0017; EC 6.1.1.22): HALRU_RS00060 (WP_015299371.1, 434 aa), HALRU_RS05610 (WP_015300432.1, 434 aa)
- ArgS, Arginyl-tRNA synthetase (COG0018; EC 6.1.1.19): HALRU_RS12465 (WP_015301747.1, 593 aa)
- CysS, Cysteinyl-tRNA synthetase (COG0215; EC 6.1.1.16): HALRU_RS06610 (WP_015300626.1, 495 aa)
- GatA, Asp-tRNAAsn/Glu-tRNAGln amidotransferase A subunit or related amidase (COG0154; EC 6.3.5.7): HALRU_RS05490 (WP_148680451.1, 422 aa)
- GatB, Asp-tRNAAsn/Glu-tRNAGln amidotransferase B subunit (COG0064): HALRU_RS05365 (WP_015300385.1, 496 aa)
- GatC, Asp-tRNAAsn/Glu-tRNAGln amidotransferase C subunit (COG0721): HALRU_RS05495 (WP_015300409.1, 92 aa)
- GRS1, Glycyl-tRNA synthetase (COG0423; EC 6.1.1.14): HALRU_RS15085 (WP_015302252.1, 627 aa)
- HisS, Histidyl-tRNA synthetase (COG0124; EC 6.1.1.21): HALRU_RS00505 (WP_015299463.1, 440 aa)
- IleS, Isoleucyl-tRNA synthetase (COG0060; EC 6.1.1.5): HALRU_RS15340 (WP_015302303.1, 1099 aa)
- LeuS, Leucyl-tRNA synthetase (COG0495; EC 6.1.1.4): HALRU_RS13100 (WP_015301868.1, 883 aa)
- LysS, Lysyl-tRNA synthetase (class I) (COG1384; EC 6.1.1.6): HALRU_RS13500 (WP_015301945.1, 610 aa)
- MetG, Methionyl-tRNA synthetase (COG0143; EC 6.1.1.10): HALRU_RS05425 (WP_015300395.1, 708 aa)
- PheS, Phenylalanyl-tRNA synthetase alpha subunit (COG0016; EC 6.1.1.20): HALRU_RS13135 (WP_015301874.1, 511 aa)
- PheT, Phenylalanyl-tRNA synthetase beta subunit (COG0072; EC 6.1.1.20): HALRU_RS13130 (WP_015301873.1, 622 aa)
- ProS, Prolyl-tRNA synthetase (COG0442; EC 6.1.1.15): HALRU_RS11665 (WP_015301588.1, 494 aa)
- SerS, Seryl-tRNA synthetase (COG0172; EC 6.1.1.11): HALRU_RS12870 (WP_015301822.1, 458 aa)
- TrpS, Tryptophanyl-tRNA synthetase (COG0180; EC 6.1.1.2): HALRU_RS00690 (WP_015299496.1, 438 aa), HALRU_RS00885 (WP_015299530.1, 541 aa)
- TyrS, Tyrosyl-tRNA synthetase (COG0162; EC 6.1.1.1): HALRU_RS07275 (WP_015300752.1, 326 aa)
- ThrS, Threonyl-tRNA synthetase (COG0441; EC 6.1.1.3): HALRU_RS10905 (WP_015301444.1, 647 aa)
- ValS, Valyl-tRNA synthetase (COG0525; EC 6.1.1.9): HALRU_RS10600 (WP_015301385.1, 937 aa)
Not found in this genome: AspS (COG0173), GlyS (COG0751), GlyQ (COG0752), LysU (COG1190), SepRS (COG2024)
